One subsystem of EMBL GEMs Sediminibacillus albus CGMCC 1 6502, a genome-scale metabolic model of Sediminibacillus albus CGMCC 1 6502: 12 reactions and 12 genes.
The model file names no subsystems; reactions are grouped by the subsystem or pathway that their identifiers have in BiGG, VMH, KEGG or MetaCyc, so a group may be only a fragment of its pathway.

- Cys-Gly + H2O -> L-Cysteine + Glycine in the cytosol. Alanyl aminopeptidase (cys-gly) (EC 3.4.13.18), encoded by WP_093210256.1 or WP_093217165.1.
- O-Acetyl-L-serine + Reduced thioredoxin + Thiosulfate <-> Acetate + L-Cysteine + H+ + Sulfite + Oxidized thioredoxin in the cytosol. Cysteine synthase  Thiosulfate (EC 2.5.1.47, 2.5.1.49, 4.2.99.8), encoded by WP_093217520.1.
- L-Cysteine + H2O -> Hydrogen sulfide + Ammonium + Pyruvate in the cytosol. Cysteine Desulfhydrase (EC 4.4.1.8), encoded by WP_093212833.1.
- O-Acetyl-L-serine + Hydrogen sulfide -> Acetate + L-Cysteine + H+ in the cytosol. Cysteine synthase (EC 2.5.1.65), encoded by WP_093213161.1.
- L-Cysteine -> L-Alanine + Sulfur in the cytosol. Cysteine desulfurase, encoded by WP_093217165.1.
- O-Acetyl-L-serine + Hydrogen sulfide -> Acetate + L-Cysteine in the cytosol. Cysteine synthase (EC 2.5.1.47, 2.5.1.65), encoded by WP_093217520.1.
- ATP + GTP + H2O + Sulfate -> Adenosine 5'-phosphosulfate + GDP + Phosphate + Diphosphate in the cytosol. Sulfate adenyltransferase (EC 2.7.7.4), encoded by WP_093217302.1.
- Adenosine 5'-phosphosulfate + ATP -> ADP + H+ + 3'-Phosphoadenylyl sulfate in the cytosol. Adenylyl-sulfate kinase (EC 2.7.1.25), encoded by WP_093211831.1 or WP_093213437.1.
- 3'-Phosphoadenylyl sulfate + Reduced thioredoxin -> 2 H+ + Adenosine 3',5'-bisphosphate + Sulfite + Oxidized thioredoxin in the cytosol. Phosphoadenylyl-sulfate reductase (thioredoxin) (EC 1.8.4.8), encoded by WP_093211825.1.
- H2O + Adenosine 3',5'-bisphosphate -> AMP + Phosphate in the cytosol. 3',5'-bisphosphate nucleotidase (EC 3.1.3.7), no gene assigned.
- Acetyl-CoA + L-Serine <-> O-Acetyl-L-serine + CoA in the cytosol. Serine O-acetyltransferase (EC 2.3.1.30), encoded by WP_093212032.1 or WP_093217355.1.
- O-Acetyl-L-serine + Thiosulfate -> Acetate + S-Sulfo-L-cysteine in the cytosol. O-acetyl-L-serine sulfhydrylase (EC 2.5.1.47), encoded by WP_093210744.1 or WP_093212833.1 or WP_093217520.1.

Genes: WP_093211831.1, WP_093213437.1, WP_093217520.1, WP_093210256.1, WP_093217165.1, WP_093212833.1, WP_093213161.1, WP_093211825.1, WP_093217302.1, WP_093212032.1, WP_093217355.1, WP_093210744.1

Subsystem: Cysteine Metabolism